MapMan bin: Protein biosynthesis > organelle machinery > mitochondrial ribosome > large ribosomal subunit proteome > component mtRPL24
Species: Setaria viridis
Database: MapMan bin assignment (PLAZA 5.0)
Identifier: 17.7.1.1.23
Parent bin: Protein biosynthesis > organelle machinery > mitochondrial ribosome > large ribosomal subunit proteome

Genes assigned to this bin (2):
- LOC117866391 (uncharacterized LOC117866391)
- LOC117862702 (uncharacterized LOC117862702)
